Organism: Gemmatirosa kalamazoonensis. Proteins placed by automatic annotation (unreviewed entries).

Sub-pathway: 2-hydroxy-3-oxobutyl phosphate from D-ribulose 5-phosphate
Step 1 of 1: 3,4-dihydroxy-2-butanone-4-phosphate synthase (EC 4.1.99.12); GTP cyclohydrolase II (EC 3.5.4.25). Genes: ribBA (J421_3116, W0RMI4)
  D-ribulose 5-phosphate = (2S)-2-hydroxy-3-oxobutyl phosphate + formate + H(+) [RHEA:18457]
  GTP + 4 H2O = 2,5-diamino-6-hydroxy-4-(5-phosphoribosylamino)-pyrimidine + formate + 2 phosphate + 3 H(+) [RHEA:23704]

Sub-pathway: 5-amino-6-(D-ribitylamino)uracil from GTP
Step 2 of 4: diaminohydroxyphosphoribosylaminopyrimidine deaminase (EC 3.5.4.26); 5-amino-6-(5-phosphoribosylamino)uracil reductase (EC 1.1.1.193). Genes: J421_3114 (W0RIN5)
  2,5-diamino-6-hydroxy-4-(5-phosphoribosylamino)-pyrimidine + H2O + H(+) = 5-amino-6-(5-phospho-D-ribosylamino)uracil + NH4(+) [RHEA:21868]
  5-amino-6-(5-phospho-D-ribitylamino)uracil + NADP(+) = 5-amino-6-(5-phospho-D-ribosylamino)uracil + NADPH + H(+) [RHEA:17845]

Sub-pathway: riboflavin from 2-hydroxy-3-oxobutyl phosphate and 5-amino-6-(D-ribitylamino)uracil
Step 1 of 2: 6,7-dimethyl-8-ribityllumazine synthase (EC 2.5.1.78). Genes: ribH (J421_3117, W0RHR5)
  (2S)-2-hydroxy-3-oxobutyl phosphate + 5-amino-6-(D-ribitylamino)uracil = 6,7-dimethyl-8-(1-D-ribityl)lumazine + phosphate + 2 H2O + H(+) [RHEA:26152]

Pathway: riboflavin biosynthesis (cofactor biosynthesis) in Gemmatirosa kalamazoonensis.
